A KEGG organism pathway
Organism: Francisella persica (Prokaryotes > Bacteria > other Gammaproteobacteria > Francisella)
The steps and any description are KEGG's general ones. This genome's genes are matched to them by orthology.

[Genes]
- rpsA (ACH24_05715): 30S ribosomal protein S1 [K02945]
- ACH24_05395: 30S ribosomal protein S2 [K02967]
- ACH24_05305: 30S ribosomal protein S3 [K02982]
- ACH24_05215: 30S ribosomal protein S4 [K02986]
- ACH24_05250: 30S ribosomal protein S5 [K02988]
- ACH24_02560: 30S ribosomal protein S6 [K02990]
- ACH24_05350: 30S ribosomal protein S7 [K02992]
- ACH24_05265: 30S ribosomal protein S8 [K02994]
- ACH24_04415: 30S ribosomal protein S9 [K02996]
- rpsJ (ACH24_05340): 30S ribosomal protein S10 [K02946]
- ACH24_05220: 30S ribosomal protein S11 [K02948]
- ACH24_05355: 30S ribosomal protein S12 [K02950]
- ACH24_05225: 30S ribosomal protein S13 [K02952]
- ACH24_05270: 30S ribosomal protein S14 [K02954]
- ACH24_01905: 30S ribosomal protein S15 [K02956]
- rpsP (ACH24_00260): 30S ribosomal protein S16 [K02959]
- ACH24_05290: 30S ribosomal protein S17 [K02961]
- rpsR (ACH24_02555): 30S ribosomal protein S18 [K02963]
- ACH24_05315: 30S ribosomal protein S19 [K02965]
- ACH24_05925: 30S ribosomal protein S20 [K02968]
- ACH24_02120: 30S ribosomal protein S21 [K02970]
- ACH24_01425: 30S ribosomal protein S21 [K02970]
- ACH24_02485: 30S ribosomal protein S21 [K02970]
- ACH24_00215: 50S ribosomal protein L1 [K02863]
- ACH24_05320: 50S ribosomal protein L2 [K02886]
- ACH24_05335: 50S ribosomal protein L3 [K02906]
- rplD (ACH24_05330): 50S ribosomal protein L4 [K02926]
- ACH24_05275: 50S ribosomal protein L5 [K02931]
- ACH24_05260: 50S ribosomal protein L6 [K02933]
- rplL (ACH24_00225): 50S ribosomal protein L7/L12 [K02935]
- rplI (ACH24_02550): 50S ribosomal protein L9 [K02939]
- ACH24_00220: 50S ribosomal protein L10 [K02864]
- ACH24_00210: 50S ribosomal protein L11 [K02867]
- ACH24_04410: 50S ribosomal protein L13 [K02871]
- ACH24_05285: 50S ribosomal protein L14 [K02874]
- ACH24_05240: 50S ribosomal protein L15 [K02876]
- ACH24_05300: 50S ribosomal protein L16 [K02878]
- ACH24_05205: 50S ribosomal protein L17 [K02879]
- ACH24_05255: 50S ribosomal protein L18 [K02881]
- ACH24_00275: 50S ribosomal protein L19 [K02884]
- rplT (ACH24_03940): 50S ribosomal protein L20 [K02887]
- rplU (ACH24_03000): 50S ribosomal protein L21 [K02888]
- ACH24_05310: 50S ribosomal protein L22 [K02890]
- rplW (ACH24_05325): 50S ribosomal protein L23 [K02892]
- rplX (ACH24_05280): 50S ribosomal protein L24 [K02895]
- ACH24_03520: 50S ribosomal protein L25 [K02897]
- rpmA (ACH24_02995): 50S ribosomal protein L27 [K02899]
- rpmB (ACH24_04970): 50S ribosomal protein L28 [K02902]
- ACH24_05295: 50S ribosomal protein L29 [K02904]
- ACH24_05245: 50S ribosomal protein L30 [K02907]
- rpmE (ACH24_05155): 50S ribosomal protein L31 [K02909]
- rpmF (ACH24_01235): 50S ribosomal protein L32 [K02911]
- rpmG (ACH24_04975): 50S ribosomal protein L33 [K02913]
- ACH24_03945: 50S ribosomal protein L35 [K02916]
- rpmJ (ACH24_05230): 50S ribosomal protein L36 [K02919]
- ACH24_06265: 16S ribosomal RNA [K01977]
- ACH24_01360: 16S ribosomal RNA [K01977]
- ACH24_01375: 23S ribosomal RNA [K01980]
- ACH24_06280: 23S ribosomal RNA [K01980]
- ACH24_06285: 5S ribosomal RNA [K01985]
- ACH24_01380: 5S ribosomal RNA [K01985]

The pathway described above: Ribosome - Francisella persica
KEGG pathway fper03010
Class: Genetic Information Processing > Translation
